Pyridoxal 5'-phosphate salvage in Brachybacterium faecium DSM 4810

Class: Cofactor metabolism. Proteins placed by automatic annotation (unreviewed entries).

Sub-pathway: pyridoxal 5'-phosphate from pyridoxine 5'-phosphate
Step 1 of 1: pyridoxal 5'-phosphate synthase (EC 1.4.3.5). Genes: pdxH (Bfae_30330, C7MAC4)
  pyridoxine 5'-phosphate + O2 = pyridoxal 5'-phosphate + H2O2 [RHEA:15149]
  pyridoxamine 5'-phosphate + O2 + H2O = pyridoxal 5'-phosphate + H2O2 + NH4(+) [RHEA:15817]
